A KEGG organism pathway
Organism: Campylobacter corcagiensis (Prokaryotes > Bacteria > Campylobacterota > Campylobacter)
The steps and any description are KEGG's general ones. This genome's genes are matched to them by orthology.

Genes:
- ddlA (CCORG_0801): D-alanine--D-alanine ligase [K01921; EC 6.3.2.4]
- alr (CCORG_1132): alanine racemase [K01775; EC 5.1.1.1]
- murF (CCORG_0804): D-alanyl-D-alanine-adding enzyme [K01929; EC 6.3.2.10]
- mraY (CCORG_0231): phospho-N-acetylmuramoyl-pentapeptide transferase [K01000; EC 2.7.8.13]
- murG (CCORG_0757): N-acetylglucosaminyl transferase [K02563; EC 2.4.1.227]

Name of this pathway: Vancomycin resistance - Campylobacter corcagiensis
KEGG pathway ccor01502
Class: Human Diseases > Drug resistance: antimicrobial

Vancomycin (VCM) is a glycopeptide antibiotic agent that inhibits the synthesis of peptidolgycan in the production of bacterial cell walls. It is active in most Gram-positive bacteria and acts by binding to the D-Ala-D-Ala C-terminus of pentapeptide, thus blocking the addition of subunits to the peptidoglycan backbone. The resistance to VCM was first described among enterococci in the late 1980s in Europe. Subsequently, vancomycin-resistant enteococci (VRE) have been observed in many countries. The genes encoding resistance are carried on plasmids that can tranfer themselves from cell to cell and on tranponsons that can jump from plamids to the chromosome. Up to now, at least six resistance operon types are characterized, namely VanA, VanB, VanC, VanD, VanE and VanG. The VanA and VanB operons are detected on plasmids or in the chromosome, whereas the rest are found in the chromosome. In addition, Streptomyces, which is non-pathogenic, non-glycopeptide-producing actinomycete, also shows high-level resistance to VCM. In Streptomyces, novel genes (vanK and vanJ) are characterized with no counterparts found in the resistance clusters of pathogenic bacteria. The expression of vancomycin resistance pathway is induced by the VanS-VanR two component system, and D-Ala-D-Lac or D-Ala-D-Ser dipsipeptides are formed in place of D-Ala-D-Ala dipeptide. Thus, VCM cannot bind to pentadepsipeptide[D-Lac] or pentadepsipeptide[D-Ser]. The D-Ala-D-Lac variation shows high levels of resistance to VCM, especially in VanA type, wheras the D-Ala-D-Ser variation shows low levels of resistance. The modified pepidoglycan can interact with cross-linking enzymes (PBPs), thus cell wall is successfully formed.
